One subsystem of EMBL GEMs cyanobacterium endosymbiont of Epithemia turgida isolate EtSB Lake Yunoko, a genome-scale metabolic model of cyanobacterium endosymbiont of Epithemia turgida isolate EtSB Lake Yunoko: 12 reactions and 3 genes.
The model file names no subsystems; reactions are grouped by the subsystem or pathway that their identifiers have in BiGG, VMH, KEGG or MetaCyc, so a group may be only a fragment of its pathway.

1. Murein D,D-carboxypeptidase (murein5p3p) (periplasm), EC 3.4.16.4
   H2O + Two linked disacharide pentapeptide and tripeptide murein units (uncrosslinked, middle of chain) → D-Alanine + Two linked disacharide tetrapeptide and tripeptide murein units (uncrosslinked, middle of chain)  (periplasm)
   Genes: WP_044105735.1

2. Murein polymerizing transglycosylase
   2 Undecaprenyl-diphospho-N-acetylmuramoyl-(N-acetylglucosamine)-L-ala-D-glu-meso-2,6-diaminopimeloyl-D-ala-D-ala [cytosol] → 2 H+ [cytosol] + 2 Undecaprenyl diphosphate [cytosol] + Two linked disacharide pentapeptide murein units (uncrosslinked, middle of chain) [periplasm]
   Genes: WP_044105966.1

3. Murein crosslinking transpeptidase 1A:(A2pm->D-ala) (periplasm)
   Two linked disacharide pentapeptide murein units (uncrosslinked, middle of chain) → D-Alanine + Two disacharide linked murein units, pentapeptide crosslinked tetrapeptide (A2pm->D-ala) (middle of chain)  (periplasm)
   Genes: WP_044105862.1

4. Murein D,D-carboxypeptidase (murein5px4p) (periplasm), EC 3.4.16.4
   H2O + Two disacharide linked murein units, pentapeptide crosslinked tetrapeptide (A2pm->D-ala) (middle of chain) → D-Alanine + Two disacharide linked murein units, tetrapeptide corsslinked tetrapeptide (A2pm->D-ala) (middle of chain)  (periplasm)
   Genes: WP_044105735.1

5. Murein crosslinking transpeptidase 1B:(A2pm->A2pm) (periplasm)
   Two linked disacharide pentapeptide murein units (uncrosslinked, middle of chain) → D-Alanyl-D-alanine + Two disacharide linked murein units, pentapeptide corsslinked tripeptide (A2pm->A2pm) (middle of chain)  (periplasm)
   Genes: WP_044105862.1

6. Murein L,D-carboxypeptidase (murein5px3p) (periplasm), EC 3.4.17.13
   H2O + Two disacharide linked murein units, pentapeptide corsslinked tripeptide (A2pm->A2pm) (middle of chain) → D-Alanyl-D-alanine + Two disacharide linked murein units, tripeptide crosslinked tripeptide (A2pm->A2pm) (middle of chain)  (periplasm)

7. Murein D,D-carboxypeptidase (murein5p5p) (periplasm), EC 3.4.16.4
   H2O + Two linked disacharide pentapeptide murein units (uncrosslinked, middle of chain) → D-Alanine + Two linked disacharide pentapeptide and tetrapeptide murein units (uncrosslinked, middle of chain)  (periplasm)
   Genes: WP_044105735.1

8. Murein D,D-carboxypeptidase (murein5p4p) (periplasm), EC 3.4.16.4
   H2O + Two linked disacharide pentapeptide and tetrapeptide murein units (uncrosslinked, middle of chain) → D-Alanine + Two linked disacharide tetrapeptide murein units (uncrosslinked, middle of chain)  (periplasm)
   Genes: WP_044105735.1

9. Murein L,D-carboxypeptidase (murein4p4p) (periplasm), EC 3.4.17.13
   H2O + Two linked disacharide tetrapeptide murein units (uncrosslinked, middle of chain) → D-Alanine + Two linked disacharide tetrapeptide and tripeptide murein units (uncrosslinked, middle of chain)  (periplasm)

10. Murein polymerizing transglycosylase 2 (three linked units)
   Undecaprenyl-diphospho-N-acetylmuramoyl-(N-acetylglucosamine)-L-ala-D-glu-meso-2,6-diaminopimeloyl-D-ala-D-ala [cytosol] + Two linked disacharide pentapeptide murein units (uncrosslinked, middle of chain) [periplasm] → H+ [cytosol] + Undecaprenyl diphosphate [cytosol] + Three linked disacharide pentapeptide murein units (uncrosslinked, middle of chain) [periplasm]

11. Murein crosslinking transpeptidase 1A:(A2pm->D-ala) (periplasm)
   Three linked disacharide pentapeptide murein units (uncrosslinked, middle of chain) → 2 D-Alanine + Three disacharide linked murein units (pentapeptide crosslinked tetrapeptide (A2pm->D-ala) tetrapeptide corsslinked tetrapeptide (A2pm->D-ala)) (middle of chain)  (periplasm)
   Genes: WP_044105862.1

12. Murein D,D-carboxypeptidase (murein5px4px4p) (periplasm), EC 3.4.16.4
   H2O + Three disacharide linked murein units (pentapeptide crosslinked tetrapeptide (A2pm->D-ala) tetrapeptide corsslinked tetrapeptide (A2pm->D-ala)) (middle of chain) → D-Alanine + Three disacharide linked murein units (tetrapeptide crosslinked tetrapeptide (A2pm->D-ala) & tetrapeptide corsslinked tetrapeptide (A2pm->D-ala)) (middle of chain)  (periplasm)
   Genes: WP_044105735.1

Subsystem: Murein Biosynthesis